EMBL GEMs Alicyclobacillus acidoterrestris ATCC 49025: Amino Acid Metabolism
Organism: Alicyclobacillus acidoterrestris ATCC 49025
5 reactions and 4 genes.
The model file names no subsystems; reactions are grouped by the subsystem or pathway that their identifiers have in BiGG, VMH, KEGG or MetaCyc, so a group may be only a fragment of its pathway.

1. L-alanine dehydrogenase (ALAD_L), EC 1.4.1.1
   L-Alanine + H2O + NAD+ -> H+ + NADH + Ammonium + Pyruvate  (cytosol)
   Genes: WP_021297133.1

2. Glutamate synthase (Ferredoxin) (GLUSz)
   2-Oxoglutarate + L-Glutamine + 2 H+ + Ferredoxin (reduced form 4:2) -> 2 L-Glutamate + Ferredoxin (oxidized form 4:2)  (cytosol)
   Genes: WP_051189660.1

3. Ornithine transacetylase (ORNTAC), EC 2.3.1.35
   N2-Acetyl-L-ornithine + L-Glutamate <-> N-Acetyl-L-glutamate + Ornithine  (cytosol)
   Genes: WP_021298324.1

4. Phenylacetate-CoA ligase (hydroxyphenylacetate) (PACCOAL2), EC 6.2.1.-
   ATP + CoA + 4-Hydroxyphenylacetate -> AMP + Diphosphate + 4 Hydroxyphenylacetyl CoA C29H42N7O18P3S  (cytosol)
   Genes: WP_031217795.1

5. Phenylacetate-CoA ligase (indoleacetate) (PACCOAL3)
   ATP + CoA + Indole 3 acetate -> AMP + Diphosphate + S-2-(indol-3-yl)acetyl-CoA  (cytosol)
   Genes: WP_031217795.1